# RNA processing > organelle machinery > pre-mRNA splicing > plastidial RNA splicing > splicing factor (HPE1)

Organism: Trifolium pratense
Source: MapMan bin assignment (PLAZA 5.0)

Genes assigned to this bin (1):
- TPR.G13500

Identifier: 16.11.4.1.6
Parent bin: RNA processing > organelle machinery > pre-mRNA splicing > plastidial RNA splicing
